Organism: Homo sapiens
Evidence: text mining, prediction, high-throughput screens or automatic expansion of pathway diagrams; not curated as such by hand

Text-mined or predicted regulation:
- Transcription factors without a cited paper, each regulates transcription of [this gene product]: CEBPA [PAZAR, DoRothEA confidence D]; HNF4A [ARACNe-GTEx, PAZAR, DoRothEA confidence D]

Target: UGT2B15
Identifier: P54855
Protein name: UDP-glucuronosyltransferase 2B15